A KEGG organism pathway
Organism: Rhizobium favelukesii (Prokaryotes > Bacteria > Alphaproteobacteria > Rhizobium)
Projected from a reference pathway through KEGG orthologs, so not all of it need apply to this organism.

Reaction sequence 1:
1) L-Tyrosine <=> 3-(4-Hydroxyphenyl)pyruvate. L-Tyrosine + 2-Oxoglutarate <=> 3-(4-Hydroxyphenyl)pyruvate + L-Glutamate (R00734, EC 2.6.1.1, 2.6.1.9). Catalysed by aspartate aminotransferase: aatA (LPU83_2893), aatB (LPU83_pLPU83d0022), aatA (LPU83_pLPU83d1524); aspartate aminotransferase: tyrB (LPU83_pLPU83c0648), tyrB (LPU83_pLPU83d0478); histidinol-phosphate aminotransferase: hisC1 (LPU83_1304), LPU83_3134, hisC3 (LPU83_3836).
2) 3-(4-Hydroxyphenyl)pyruvate => Homogentisate. 3-(4-Hydroxyphenyl)pyruvate + Oxygen <=> Homogentisate + CO2 (R02521, EC 1.13.11.27). Catalysed by 4-hydroxyphenylpyruvate dioxygenase: vllY (LPU83_pLPU83d0041).
3) Homogentisate => 4-Maleylacetoacetate. Homogentisate + Oxygen <=> 4-Maleylacetoacetate (R02519, EC 1.13.11.5). Catalysed by homogentisate 1,2-dioxygenase: hmgA (LPU83_pLPU83d0038).
4) 4-Maleylacetoacetate <=> 4-Fumarylacetoacetate (R03181, EC 5.2.1.2). Catalysed by maleylacetoacetate isomerase: maiA (LPU83_3282), maiA (LPU83_pLPU83d0036).
5) 4-Fumarylacetoacetate => Acetoacetate + Fumarate. Acetoacetate + Fumarate <=> 4-Fumarylacetoacetate + H2O (R01364, EC 3.7.1.2). Catalysed by fumarylacetoacetate (FAA) hydrolase: LPU83_pLPU83d0037.

Further reactions:
Tyramine => 4-Hydroxyphenylacetaldehyde. Tyramine + H2O + Oxygen <=> 4-Hydroxyphenylacetaldehyde + Ammonia + Hydrogen peroxide (R02382, EC 1.4.3.4). Catalysed by monoamine oxidase: LPU83_pLPU83c0448.
3-Fumarylpyruvate => Pyruvate + Fumarate. 3-Fumarylpyruvate + H2O <=> Fumarate + Pyruvate (R01085, EC 3.7.1.20). Catalysed by fumarylpyruvate hydrolase: LPU83_2159.
2,4-Dihydroxyhept-2-enedioate => Succinate semialdehyde. Succinate semialdehyde + Pyruvate <=> 2,4-Dihydroxyhept-2-enedioate (R01647, EC 4.1.2.52). Catalysed by 4-hydroxy-2-oxoheptanedioate aldolase: LPU83_pLPU83d1562.
Succinate semialdehyde => Succinate. Succinate semialdehyde + NAD+ + H2O <=> Succinate + NADH + H+ (R00713, EC 1.2.1.16). Catalysed by succinate-semialdehyde dehydrogenase / glutarate-semialdehyde dehydrogenase: gabDch (LPU83_0164), gabD1 (LPU83_pLPU83d0734), gabD5 (LPU83_pLPU83d1378), LPU83_pLPU83d1699.
Succinate semialdehyde => Succinate. Succinate semialdehyde + NADP+ + H2O <=> Succinate + NADPH + H+ (R00714, EC 1.2.1.16, 1.2.1.79). Catalysed by succinate-semialdehyde dehydrogenase / glutarate-semialdehyde dehydrogenase: gabDch, gabD1, gabD5, LPU83_pLPU83d1699.
Dopamine => 3,4-Dihydroxyphenylacetaldehyde. Dopamine + H2O + Oxygen <=> 3,4-Dihydroxyphenylacetaldehyde + Ammonia + Hydrogen peroxide (R04300, EC 1.4.3.4). Catalysed by monoamine oxidase: LPU83_pLPU83c0448.
3-Methoxytyramine => 3-Methoxy-4-hydroxyphenylacetaldehyde. 3-Methoxytyramine + H2O + Oxygen <=> 3-Methoxy-4-hydroxyphenylacetaldehyde + Hydrogen peroxide + Ammonia (R04890, EC 1.4.3.4). Catalysed by monoamine oxidase: LPU83_pLPU83c0448.
L-Noradrenaline => 3,4-Dihydroxymandelaldehyde. L-Noradrenaline + H2O + Oxygen <=> 3,4-Dihydroxymandelaldehyde + Ammonia + Hydrogen peroxide (R02532, EC 1.4.3.4). Catalysed by monoamine oxidase: LPU83_pLPU83c0448.
L-Normetanephrine => 3-Methoxy-4-hydroxyphenylglycolaldehyde. L-Normetanephrine + H2O + Oxygen <=> 3-Methoxy-4-hydroxyphenylglycolaldehyde + Ammonia + Hydrogen peroxide (R04893, EC 1.4.3.4). Catalysed by monoamine oxidase: LPU83_pLPU83c0448.
L-Adrenaline => 3,4-Dihydroxymandelaldehyde. L-Adrenaline + H2O + Oxygen <=> 3,4-Dihydroxymandelaldehyde + Methylamine + Hydrogen peroxide (R02919, EC 1.4.3.4). Catalysed by monoamine oxidase: LPU83_pLPU83c0448.
L-Metanephrine => 3-Methoxy-4-hydroxyphenylglycolaldehyde. L-Metanephrine + H2O + Oxygen <=> 3-Methoxy-4-hydroxyphenylglycolaldehyde + Hydrogen peroxide + Methylamine (R04894, EC 1.4.3.4). Catalysed by monoamine oxidase: LPU83_pLPU83c0448.
3,4-Dihydroxyphenylethyleneglycol <=> 3,4-Dihydroxymandelaldehyde. 3,4-Dihydroxyphenylethyleneglycol + NAD+ <=> 3,4-Dihydroxymandelaldehyde + NADH + H+ (R04880, EC 1.1.1.1). Catalysed by alcohol dehydrogenase: LPU83_1180; S-(hydroxymethyl)glutathione dehydrogenase / alcohol dehydrogenase: adhC (LPU83_2361), adhI (LPU83_2619); alcohol dehydrogenase, propanol-preferring: adh3 (LPU83_pLPU83c0787).

This pathway is Tyrosine metabolism - Rhizobium favelukesii.
KEGG pathway rhl00350
Class: Metabolism > Amino acid metabolism
